MapMan bin: Multi-process regulation > phosphatidylinositol and inositol phosphate system > degradation > inositol-phosphate monophosphatase (IMPL)
Species: Elaeis guineensis
Database: MapMan bin assignment (PLAZA 5.0)
Identifier: 27.5.2.2
Parent bin: Multi-process regulation > phosphatidylinositol and inositol phosphate system > degradation

Genes assigned to this bin (1):
- p5.00_sc00181_p0027
